A KEGG organism pathway
Organism: Methanosarcina thermophila TM-1 (Prokaryotes > Archaea > Methanobacteriota > Methanosarcina)
The steps and any description are KEGG's general ones. This genome's genes are matched to them by orthology.

[Reaction sequence 1]
Step 1: L-Glutamate => N-Acetyl-L-glutamate. Acetyl-CoA + L-Glutamate <=> CoA + N-Acetyl-L-glutamate (R00259, EC 2.3.1.1). Catalysed by amino-acid N-acetyltransferase: MSTHT_2046, MSTHT_1617; glutamate N-acetyltransferase / amino-acid N-acetyltransferase: MSTHT_1056.
Step 2: N-Acetyl-L-glutamate => N-Acetyl-L-glutamate 5-phosphate. ATP + N-Acetyl-L-glutamate <=> ADP + N-Acetyl-L-glutamate 5-phosphate (R02649, EC 2.7.2.8). Catalysed by acetylglutamate kinase: MSTHT_1660.
Step 3: N-Acetyl-L-glutamate 5-phosphate => N-Acetyl-L-glutamate 5-semialdehyde. N-Acetyl-L-glutamate 5-semialdehyde + Orthophosphate + NADP+ <=> N-Acetyl-L-glutamate 5-phosphate + NADPH + H+ (R03443, EC 1.2.1.38). Catalysed by N-acetyl-gamma-glutamyl-phosphate reductase: MSTHT_1054.
Step 4: N-Acetyl-L-glutamate 5-semialdehyde => N-Acetylornithine. N-Acetylornithine + 2-Oxoglutarate <=> N-Acetyl-L-glutamate 5-semialdehyde + L-Glutamate (R02283, EC 2.6.1.11). Catalysed by acetylornithine/N-succinyldiaminopimelate aminotransferase: MSTHT_1903.
Step 5: N-Acetylornithine <=> L-Ornithine. N-Acetylornithine + L-Glutamate <=> L-Ornithine + N-Acetyl-L-glutamate (R02282, EC 2.3.1.35). Catalysed by glutamate N-acetyltransferase / amino-acid N-acetyltransferase: MSTHT_1056.

[Reaction sequence 2]
Step 1: Carbamoyl phosphate + L-Ornithine => L-Citrulline. Carbamoyl phosphate + L-Ornithine <=> Orthophosphate + L-Citrulline (R01398, EC 2.1.3.3). Catalysed by ornithine carbamoyltransferase: MSTHT_0106.
Step 2: L-Citrulline + L-Aspartate => N-(L-Arginino)succinate. ATP + L-Citrulline + L-Aspartate <=> AMP + Diphosphate + N-(L-Arginino)succinate (R01954, EC 6.3.4.5). Catalysed by argininosuccinate synthase: MSTHT_0388.
Step 3: N-(L-Arginino)succinate => L-Arginine + Fumarate. N-(L-Arginino)succinate <=> Fumarate + L-Arginine (R01086, EC 4.3.2.1). Catalysed by argininosuccinate lyase: MSTHT_0970.

[Reaction sequence 3 (genes listed for only part of it)]
Step 1: Ammonia => L-Glutamine. ATP + L-Glutamate + Ammonia <=> ADP + Orthophosphate + L-Glutamine (R00253, EC 6.3.1.2). Catalysed by glutamine synthetase: MSTHT_0682, MSTHT_1562.
Step 2: L-Glutamine => Carbamoyl phosphate. 2 ATP + L-Glutamine + HCO3- + H2O <=> 2 ADP + Orthophosphate + L-Glutamate + Carbamoyl phosphate (R00575, EC 6.3.5.5). Catalysed by carbamoyl-phosphate synthase large subunit: MSTHT_0387; carbamoyl-phosphate synthase small subunit: MSTHT_0386.
Step 3: Carbamoyl phosphate => L-Citrulline. Reaction R01398 (MSTHT_0106), as in step 1 of reaction sequence 2.
Step 4: L-Citrulline => N-(L-Arginino)succinate. Reaction R01954 (MSTHT_0388), as in step 2 of reaction sequence 2.
Step 5: N-(L-Arginino)succinate => L-Arginine. Reaction R01086 (MSTHT_0970), as in step 3 of reaction sequence 2.
Step 6: L-Arginine => CO2 + Ammonia. Reaction R13308. No gene is listed for this step.

[Further reactions]
  L-Glutamate <=> Ammonia. L-Glutamate + NAD+ + H2O <=> 2-Oxoglutarate + Ammonia + NADH + H+ (R00243, EC 1.4.1.3). Catalysed by glutamate dehydrogenase (NAD(P)+): MSTHT_0359, MSTHT_1023.
  L-Glutamate <=> Ammonia. L-Glutamate + NADP+ + H2O <=> 2-Oxoglutarate + Ammonia + NADPH + H+ (R00248, EC 1.4.1.3). Catalysed by glutamate dehydrogenase (NAD(P)+): MSTHT_0359, MSTHT_1023.
  L-Glutamine => Ammonia. L-Glutamine + H2O <=> L-Glutamate + Ammonia (R00256, EC 3.5.1.2, 6.3.5.5). Catalysed by carbamoyl-phosphate synthase large subunit: MSTHT_0387; carbamoyl-phosphate synthase small subunit: MSTHT_0386; phosphoribosylformylglycinamidine synthase subunit PurQ / glutaminase: MSTHT_0822.
  2-Oxoglutarate => L-Glutamate. L-Aspartate + 2-Oxoglutarate <=> Oxaloacetate + L-Glutamate (R00355, EC 2.6.1.1). Catalysed by aspartate aminotransferase: MSTHT_0027, MSTHT_0837.

[Compounds on the reference map, across all species]
CO2; Ammonia; L-Glutamate; 2-Oxoglutarate; L-Aspartate; L-Arginine; L-Glutamine; L-Ornithine; Urea; Fumarate; Carbamoyl phosphate; L-Citrulline; N-Acetylornithine; N-Acetyl-L-glutamate; Urea-1-carboxylate; N-Acetyl-L-glutamate 5-semialdehyde; N-(L-Arginino)succinate; N-Acetyl-L-glutamate 5-phosphate; N-Acetyl-L-citrulline; LysW-L-glutamate; LysW-L-glutamyl 5-phosphate; LysW-L-glutamate 5-semialdehyde; LysW-L-ornithine

The pathway described above: Arginine biosynthesis - Methanosarcina thermophila TM-1
KEGG pathway mthr00220
Class: Metabolism > Amino acid metabolism

[Modules complete in this genome]
  Ornithine biosynthesis, glutamate => ornithine (M00028)
  Arginine biosynthesis, ornithine => arginine (M00844)

[Related pathways]
  Citrate cycle (TCA cycle); Pyrimidine metabolism; Alanine, aspartate and glutamate metabolism; Arginine and proline metabolism; D-Amino acid metabolism; Nitrogen metabolism
